DUMP biosynthesis in Paenibacillus sacheonensis

Class: Pyrimidine metabolism. Proteins placed by automatic annotation (unreviewed entries).

Sub-pathway: dUMP from dCTP (dUTP route)
Step 2 of 2: dUTP diphosphatase (EC 3.6.1.23). Genes: dut (GT003_09480, A0A7X4YMR5)
  dUTP + H2O = dUMP + diphosphate + H(+) [RHEA:10248]
